A KEGG organism pathway
Organism: Enoplosus armatus (old wife) (Eukaryotes > Animals > Fishes > other Teleostei)
Projected from a reference pathway through KEGG orthologs, so not all of it need apply to this organism.
Only part of this genome's gene assignments is listed here.

Reaction sequence 1:
Step 1: Acetyl-CoA + Oxaloacetate <=> Citrate. Citrate + CoA <=> Acetyl-CoA + H2O + Oxaloacetate (R00351, EC 2.3.3.1). Catalysed by citrate synthase: cs (139288577).
Step 2: Citrate <=> Isocitrate. Citrate <=> cis-Aconitate + H2O (R01325, EC 4.2.1.3). Catalysed by aconitate hydratase: 139300130, aco2 (139303135), aco1 (139305671). Then: Isocitrate <=> cis-Aconitate + H2O (R01900, EC 4.2.1.3). Catalysed by aconitate hydratase: 139300130, aco2, aco1. Alternatively: Citrate <=> Isocitrate (R01324, EC 4.2.1.3). Catalysed by aconitate hydratase: 139300130, aco2, aco1.
Step 3: Isocitrate => 2-Oxoglutarate. Isocitrate + NADP+ <=> Oxalosuccinate + NADPH + H+ (R01899, EC 1.1.1.42). Catalysed by isocitrate dehydrogenase: 139286539, idh2 (139286787), idh1 (139292052). Then: Oxalosuccinate <=> 2-Oxoglutarate + CO2 (R00268, EC 1.1.1.42). Catalysed by isocitrate dehydrogenase: 139286539, idh2, idh1. Alternatively: Isocitrate + NADP+ <=> 2-Oxoglutarate + CO2 + NADPH + H+ (R00267, EC 1.1.1.42). Catalysed by isocitrate dehydrogenase: 139286539, idh2, idh1. Alternatively: Isocitrate + NAD+ <=> 2-Oxoglutarate + CO2 + NADH + H+ (R00709, EC 1.1.1.41). Catalysed by isocitrate dehydrogenase (NAD+): idh3b (139282369), idh3a (139286510), 139288765, idh3g (139288784), 139302995.
Step 4: 2-Oxoglutarate + Enzyme N6-(lipoyl)lysine => [Dihydrolipoyllysine-residue succinyltransferase] S-succinyldihydrolipoyllysine. 2-Oxoglutarate + Thiamin diphosphate <=> 3-Carboxy-1-hydroxypropyl-ThPP + CO2 (R00621, EC 1.2.4.2). Catalysed by 2-oxoglutarate dehydrogenase E1 component: ogdha (139283660), ogdhl (139294584), ogdhb (139300942). Then: 3-Carboxy-1-hydroxypropyl-ThPP + Enzyme N6-(lipoyl)lysine <=> [Dihydrolipoyllysine-residue succinyltransferase] S-succinyldihydrolipoyllysine + Thiamin diphosphate (R03316, EC 1.2.4.2). Catalysed by 2-oxoglutarate dehydrogenase E1 component: ogdha, ogdhl, ogdhb. Alternatively: 2-Oxoglutarate + Enzyme N6-(lipoyl)lysine <=> [Dihydrolipoyllysine-residue succinyltransferase] S-succinyldihydrolipoyllysine + CO2 (R01700, EC 1.2.4.2). Catalysed by 2-oxoglutarate dehydrogenase E1 component: ogdha, ogdhl, ogdhb.
Step 5: [Dihydrolipoyllysine-residue succinyltransferase] S-succinyldihydrolipoyllysine <=> Succinyl-CoA + Enzyme N6-(dihydrolipoyl)lysine. Succinyl-CoA + Enzyme N6-(dihydrolipoyl)lysine <=> CoA + [Dihydrolipoyllysine-residue succinyltransferase] S-succinyldihydrolipoyllysine (R02570, EC 2.3.1.61). Catalysed by 2-oxoglutarate dehydrogenase E2 component (dihydrolipoamide succinyltransferase): dlst (139297650), 139302066.
Step 6: Enzyme N6-(dihydrolipoyl)lysine <=> Enzyme N6-(lipoyl)lysine. Enzyme N6-(dihydrolipoyl)lysine + NAD+ <=> Enzyme N6-(lipoyl)lysine + NADH + H+ (R07618, EC 1.8.1.4). Catalysed by dihydrolipoyl dehydrogenase: dldh (139286614).
Step 7: Succinyl-CoA <=> Succinate. GTP + Succinate + CoA <=> GDP + Orthophosphate + Succinyl-CoA (R00432, EC 6.2.1.4). Catalysed by succinyl-CoA synthetase alpha subunit: suclg1 (139296119); succinyl-CoA synthetase beta subunit: suclg2 (139282586), sucla2 (139292205). Alternatively: ITP + Succinate + CoA <=> IDP + Orthophosphate + Succinyl-CoA (R00727, EC 6.2.1.4). Catalysed by succinyl-CoA synthetase alpha subunit: suclg1; succinyl-CoA synthetase beta subunit: suclg2, sucla2.
Step 8: Succinate <=> Fumarate. Quinone + Succinate <=> Hydroquinone + Fumarate (R02164, EC 1.3.5.1). Catalysed by succinate dehydrogenase (ubiquinone) flavoprotein subunit: sdha (139289999); succinate dehydrogenase (ubiquinone) iron-sulfur subunit: sdhb (139282575), 139288987; succinate dehydrogenase (ubiquinone) cytochrome b560 subunit: sdhc (139296577); succinate dehydrogenase (ubiquinone) membrane anchor subunit: 139285236.
Step 9: Fumarate <=> (S)-Malate. (S)-Malate <=> Fumarate + H2O (R01082, EC 4.2.1.2). Catalysed by fumarate hydratase, class II: fh (139287451).
Step 10: (S)-Malate <=> Oxaloacetate. (S)-Malate + NAD+ <=> Oxaloacetate + NADH + H+ (R00342, EC 1.1.1.37). Catalysed by malate dehydrogenase: mdh1ab (139293889), 139295342; malate dehydrogenase: mdh2 (139290631).

Further reactions:
Pyruvate + Thiamin diphosphate => 2-(alpha-Hydroxyethyl)thiamine diphosphate. Pyruvate + Thiamin diphosphate <=> 2-(alpha-Hydroxyethyl)thiamine diphosphate + CO2 (R00014, EC 1.2.4.1). Catalysed by pyruvate dehydrogenase E1 component subunit beta: pdhb (139282935).
2-(alpha-Hydroxyethyl)thiamine diphosphate + Enzyme N6-(lipoyl)lysine <=> [Dihydrolipoyllysine-residue acetyltransferase] S-acetyldihydrolipoyllysine + Thiamin diphosphate (R03270, EC 1.2.4.1). Catalysed by pyruvate dehydrogenase E1 component subunit beta: pdhb.
[Dihydrolipoyllysine-residue acetyltransferase] S-acetyldihydrolipoyllysine <=> Acetyl-CoA + Enzyme N6-(dihydrolipoyl)lysine. Acetyl-CoA + Enzyme N6-(dihydrolipoyl)lysine <=> CoA + [Dihydrolipoyllysine-residue acetyltransferase] S-acetyldihydrolipoyllysine (R02569, EC 2.3.1.12). Catalysed by pyruvate dehydrogenase E2 component (dihydrolipoyllysine-residue acetyltransferase): dlat (139295141).
Acetyl-CoA + Oxaloacetate <=> Citrate. ATP + Citrate + CoA <=> ADP + Orthophosphate + Acetyl-CoA + Oxaloacetate (R00352, EC 2.3.3.8). Catalysed by ATP citrate (pro-S)-lyase: aclya (139299606), aclyb (139302998).
Oxaloacetate => Phosphoenolpyruvate. GTP + Oxaloacetate <=> GDP + Phosphoenolpyruvate + CO2 (R00431, EC 4.1.1.32). Catalysed by phosphoenolpyruvate carboxykinase (GTP): pck1 (139282285), pck2 (139303940).
Oxaloacetate => Phosphoenolpyruvate. ITP + Oxaloacetate <=> IDP + Phosphoenolpyruvate + CO2 (R00726, EC 4.1.1.32). Catalysed by phosphoenolpyruvate carboxykinase (GTP): pck1, pck2.
Pyruvate => Oxaloacetate. ATP + Pyruvate + HCO3- <=> ADP + Orthophosphate + Oxaloacetate (R00344, EC 6.4.1.1). Catalysed by pyruvate carboxylase: 139305797.

Name of this pathway: Citrate cycle (TCA cycle) - Enoplosus armatus (old wife)
KEGG pathway earm00020
Class: Metabolism > Carbohydrate metabolism

Modules complete in this genome:
Citrate cycle, first carbon oxidation, oxaloacetate => 2-oxoglutarate (M00010)
Citrate cycle, second carbon oxidation, 2-oxoglutarate => oxaloacetate (M00011)
Gluconeogenesis, oxaloacetate => fructose-6P (M00003)
Citrate cycle (TCA cycle, Krebs cycle) (M00009)
